Propanoate metabolism in Naumovozyma dairenensis (strain ATCC 10597 / BCRC 20456 / CBS 421 / NBRC 0211 / NRRL Y-12639)
Subsystem of Path2Models BMID000000142066, a genome-scale metabolic model of Naumovozyma dairenensis (strain ATCC 10597 / BCRC 20456 / CBS 421 / NBRC 0211 / NRRL Y-12639). It holds 10 reactions and 9 genes.
The model assigns no subsystems; reactions are grouped by the KEGG pathway of their KEGG reaction, so a group may be only a fragment of its pathway. Arrows are two-way because the pipeline did not curate directions.

1. Acetyl-CoA:acetyl-CoA C-acetyltransferase, EC 2.3.1.16, 2.3.1.9
   CoA + acetoacetyl-CoA(4-) <-> 2 acetyl-CoA(4-)  (intracellular)
   Genes: ERG10 [NDAI_0E03200]
   KEGG R00238

2. Acetyl-CoA:carbon-dioxide ligase (ADP-forming), EC 6.4.1.2
   H(+) + malonyl-CoA(5-) + ADP + phosphate <-> acetyl-CoA(4-) + ATP + bicarbonate  (intracellular)
   Genes: NDAI0I00570 [NDAI_0I00570]
   KEGG R00742

3. R03158, EC 3.1.2.4
   H(+) + CoA + 3-hydroxypropanoate <-> 3-hydroxypropanoyl-CoA(4-) + H2O  (intracellular)
   Genes: EHD3 [NDAI_0A05710]
   KEGG R03158

4. beta-alanine:2-oxoglutarate aminotransferase, EC 2.6.1.19, 2.6.1.55
   3-oxopropanoate + L-glutamate <-> beta-alanine zwitterion + 2-oxoglutarate  (intracellular)
   Genes: UGA1 [NDAI_0D03850]
   KEGG R00908

5. L-Alanine:3-oxopropanoate aminotransferase, EC 2.6.1.18
   3-oxopropanoate + L-alanine zwitterion <-> beta-alanine zwitterion + pyruvate  (intracellular)
   Genes: UGA1 [NDAI_0D03850]
   KEGG R00907

6. 2-Hydroxybutane-1,2,3-tricarboxylate hydro-lyase, EC 4.2.1.79
   (2R,3S)-2-methylcitrate <-> (Z)-but-2-ene-1,2,3-tricarboxylate + H2O  (intracellular)
   Genes: PDH1 [NDAI_0B02100]
   KEGG R04424

7. Propionyladenylate:CoA propionyltransferase, EC 6.2.1.1, 6.2.1.17
   H(+) + AMP + propionyl-CoA(4-) <-> CoA + propanoyl-AMP(1-)  (intracellular)
   Genes: NDAI0A01240 [NDAI_0A01240] or ACS1 [NDAI_0H02010]
   KEGG R00926

8. ATP:propanoate adenylyltransferase, EC 2.8.3.1, 6.2.1.1, 6.2.1.17
   H(+) + ATP + propionate <-> diphosphate(3-) + propanoyl-AMP(1-)  (intracellular)
   Genes: NDAI0A01240 [NDAI_0A01240] or ACS1 [NDAI_0H02010]
   KEGG R01354

9. Succinate:CoA ligase (ADP-forming), EC 6.2.1.4, 6.2.1.5
   ADP + phosphate + succinyl-CoA(5-) <-> CoA + succinate(2-) + ATP  (intracellular)
   Genes: LSC2 [NDAI_0B00990] or LSC1 [NDAI_0C01360]
   KEGG R00405

10. Succinate:CoA ligase (GDP-forming), EC 6.2.1.4
   H(+) + CoA + succinate(2-) + GTP <-> GDP(2-) + phosphate + succinyl-CoA(5-)  (intracellular)
   Genes: LSC2 [NDAI_0B00990] or LSC1 [NDAI_0C01360]
   KEGG R00432